Organism: Musicola paradisiaca Ech703. Proteins placed by automatic annotation (unreviewed entries).

Sub-pathway: UDP-alpha-D-glucuronate from UDP-alpha-D-glucose
Step 1 of 1: UDP-glucose 6-dehydrogenase (EC 1.1.1.22). Genes: Dd703_2679 (C6CAF8), Dd703_1202 (C6CCW5)
  UDP-alpha-D-glucose + 2 NAD(+) + H2O = UDP-alpha-D-glucuronate + 2 NADH + 3 H(+) [RHEA:23596]

Pathway: UDP-alpha-D-glucuronate biosynthesis (nucleotide-sugar biosynthesis) in Musicola paradisiaca Ech703.
